# D-Amino acid metabolism - Francisella opportunistica
KEGG pathway foo00470
Organism: Francisella opportunistica (Prokaryotes > Bacteria > other Gammaproteobacteria > Francisella)
Derived from the reference map by orthology, which does not show that the pathway is active here.
Class: Metabolism > Metabolism of other amino acids

## Reactions
  L-Alanine <=> D-Alanine (R00401, EC 5.1.1.1). Catalysed by alanine racemase: alr (CGC45_05740).
  D-Alanine => D-Alanyl-D-alanine. ATP + 2 D-Alanine <=> ADP + Orthophosphate + D-Alanyl-D-alanine (R01150, EC 6.3.2.4). Catalysed by D-alanine-D-alanine ligase: CGC45_00615.
  D-Glutamine => D-Glutamate. D-Glutamine + H2O <=> D-Glutamate + Ammonia (R01579, EC 3.5.1.2). Catalysed by glutaminase: glsA (CGC45_00720).
  D-Glutamate => UDP-N-acetylmuramoyl-L-alanyl-D-glutamate. ATP + UDP-N-acetylmuramoyl-L-alanine + D-Glutamate <=> ADP + Orthophosphate + UDP-N-acetylmuramoyl-L-alanyl-D-glutamate (R02783, EC 6.3.2.9). Catalysed by UDP-N-acetylmuramoylalanine--D-glutamate ligase: murD (CGC45_06295).
  L-Glutamate <=> D-Glutamate (R00260, EC 5.1.1.3). Catalysed by glutamate racemase: CGC45_03325.
  meso-2,6-Diaminoheptanedioate => L-Lysine. meso-2,6-Diaminoheptanedioate <=> L-Lysine + CO2 (R00451, EC 4.1.1.20). Catalysed by diaminopimelate decarboxylase: lysA (CGC45_07585).
